Reactions with no subsystem in unclassified Prevotella (metagenomic species pangenome msp_0257) (part 2 of 3)
Subsystem of Gut microbiome atlas model msp_0257, a genome-scale metabolic model of unclassified Prevotella (metagenomic species pangenome msp_0257). It holds 491 reactions.

153. 1-tetradecanoyl-sn-glycerol 3-phosphate O-acyltransferase (n-C14:0), EC 2.3.1.51
   Myristoyl-ACP + 1-tetradecanoyl-sn-glycerol 3-phosphate -> ACP + 1,2-ditetradecanoyl-sn-glycerol 3-phosphate  (cytosol)

154. 1-tetradec-7-enoyl-sn-glycerol 3-phosphate O-acyltransferase (n-C14:1), EC 2.3.1.51
   Tetradecenoyl-ACP + 1-tetradec-7-enoyl-sn-glycerol 3-phosphate <-> ACP + 1,2-ditetradec-7-enoyl-sn-glycerol 3-phosphate  (cytosol)

155. 1-octadec-7-enoyl-sn-glycerol 3-phosphate O-acyltransferase (n-C18:1), EC 2.3.1.51
   Octadecenoyl-ACP + 1-octadec-11-enoyl-sn-glycerol 3-phosphate <-> ACP + 1,2-dioctadec-11-enoyl-sn-glycerol 3-phosphate  (cytosol)

156. glycerol-3-phosphate acyltransferase (C14:1), EC 2.3.1.15
   Glycerol-3-phosphate + Tetradecenoyl-ACP <-> ACP + 1-tetradec-7-enoyl-sn-glycerol 3-phosphate  (cytosol)

157. glycerol-3-phosphate acyltransferase (C18:1), EC 2.3.1.15
   Glycerol-3-phosphate + Octadecenoyl-ACP <-> ACP + 1-octadec-11-enoyl-sn-glycerol 3-phosphate  (cytosol)

158. Lysophospholipase L1 (2-acylglycerophosphotidate, n-C18:1) (periplasm), EC 3.1.1.5
   H2O + 1-octadec-11-enoyl-sn-glycerol 3-phosphate -> H+ + Glycerol-3-phosphate + octadecenoate  (cytosol)

159. glycerol-3-phosphate acyltransferase (C14:0), EC 2.3.1.15
   Glycerol-3-phosphate + Myristoyl-ACP -> ACP + 1-tetradecanoyl-sn-glycerol 3-phosphate  (cytosol)

160. Lysophospholipase L1 (2-acylglycerophosphotidate, n-C14:0) (periplasm), EC 3.1.1.5
   H2O + 1-tetradecanoyl-sn-glycerol 3-phosphate -> H+ + Glycerol-3-phosphate + Myristic acid  (cytosol)

161. glycerol-3-phosphate acyltransferase (C16:0), EC 2.3.1.15
   Glycerol-3-phosphate + Palmitoyl-ACP -> ACP + 1-hexadecanoyl-sn-glycerol 3-phosphate  (cytosol)

162. 1-hexadecanoyl-sn-glycerol 3-phosphate O-acyltransferase (n-C16:0), EC 2.3.1.51
   Palmitoyl-ACP + 1-hexadecanoyl-sn-glycerol 3-phosphate -> ACP + 1,2-dihexadecanoyl-sn-glycerol 3-phosphate  (cytosol)

163. Phosphatidate phosphatase (n-C16:0), EC 3.1.3.4
   H2O + 1,2-dihexadecanoyl-sn-glycerol 3-phosphate -> Phosphate + H+ + 1,2-Diacyl-sn-glycerol dihexadecanoyl  (cytosol)

164. diacylglycerol kinase (n-C16:0), EC 2.7.1.107
   ATP + 1,2-Diacyl-sn-glycerol dihexadecanoyl -> ADP + 1,2-dihexadecanoyl-sn-glycerol 3-phosphate  (cytosol)

165. Lysophospholipase L1 (2-acylglycerophosphotidate, n-C16:0) (periplasm), EC 3.1.1.5
   H2O + 1-hexadecanoyl-sn-glycerol 3-phosphate -> H+ + Glycerol-3-phosphate + Palmitate  (cytosol)

166. glycerol-3-phosphate acyltransferase (C16:1), EC 2.3.1.15
   Glycerol-3-phosphate + Hexadecenoyl-ACP -> ACP + 1-hexadec-9-enoyl-sn-glycerol 3-phosphate  (cytosol)

167. 1-hexadec-7-enoyl-sn-glycerol 3-phosphate O-acyltransferase (n-C16:1), EC 2.3.1.51
   Hexadecenoyl-ACP + 1-hexadec-9-enoyl-sn-glycerol 3-phosphate -> ACP + 1,2-dihexadec-9-enoyl-sn-glycerol 3-phosphate  (cytosol)

168. Phosphatidate phosphatase (n-C16:1), EC 3.1.3.4
   H2O + 1,2-dihexadec-9-enoyl-sn-glycerol 3-phosphate -> Phosphate + H+ + 1,2-Diacyl-sn-glycerol dihexadec-9-enoyl  (cytosol)

169. diacylglycerol kinase (n-C16:1), EC 2.7.1.107
   ATP + 1,2-Diacyl-sn-glycerol dihexadec-9-enoyl -> ADP + 1,2-dihexadec-9-enoyl-sn-glycerol 3-phosphate  (cytosol)

170. Lysophospholipase L1 (2-acylglycerophosphotidate, n-C16:1) (periplasm), EC 3.1.1.5
   H2O + 1-hexadec-9-enoyl-sn-glycerol 3-phosphate -> H+ + Glycerol-3-phosphate + hexadecenoate  (cytosol)

171. glycerol-3-phosphate acyltransferase (C18:0), EC 2.3.1.15
   Glycerol-3-phosphate + Octadecanoyl-ACP -> ACP + 1-octadecanoyl-sn-glycerol 3-phosphate  (cytosol)

172. 1-octadecanoyl-sn-glycerol 3-phosphate O-acyltransferase (n-C18:0), EC 2.3.1.51
   Octadecanoyl-ACP + 1-octadecanoyl-sn-glycerol 3-phosphate -> ACP + 1,2-dioctadecanoyl-sn-glycerol 3-phosphate  (cytosol)

173. Phosphatidate phosphatase (n-C18:0), EC 3.1.3.4
   H2O + 1,2-dioctadecanoyl-sn-glycerol 3-phosphate -> Phosphate + H+ + 1,2-Diacyl-sn-glycerol dioctadecanoyl  (cytosol)

174. diacylglycerol kinase (n-C18:0), EC 2.7.1.107
   ATP + 1,2-Diacyl-sn-glycerol dioctadecanoyl -> ADP + 1,2-dioctadecanoyl-sn-glycerol 3-phosphate  (cytosol)

175. Lysophospholipase L1 (2-acylglycerophosphotidate, n-C18:0) (periplasm), EC 3.1.1.5
   H2O + 1-octadecanoyl-sn-glycerol 3-phosphate -> H+ + Glycerol-3-phosphate + ocdca  (cytosol)

176. palmitoyl-glycerol-3-phosphate O-acyltransferase, EC 2.3.1.15
   Glycerol-3-phosphate + Palmitoyl-CoA -> CoA + 1-hexadecanoyl-sn-glycerol 3-phosphate  (cytosol)

177. palmitoyl-1-acylglycerol-3-phosphate O-acyltransferase, EC 2.3.1.51
   Palmitoyl-CoA + 1-hexadecanoyl-sn-glycerol 3-phosphate -> CoA + 1,2-dihexadecanoyl-sn-glycerol 3-phosphate  (cytosol)

178. isoheptadecanoyl-glycerol-3-phosphate O-acyltransferase, EC 2.3.1.15
   Glycerol-3-phosphate + fa11coa -> CoA + 1-isoheptadecanoyl-sn-glycerol 3-phosphate  (cytosol)

179. isoheptadecanoyl-1-acylglycerol-3-phosphate O-acyltransferase, EC 2.3.1.51
   fa11coa + 1-isoheptadecanoyl-sn-glycerol 3-phosphate -> CoA + 1,2-diisoheptadecanoyl-sn-glycerol 3-phosphate  (cytosol)

180. isoheptadecanoyl-phosphatidic acid phosphatase, EC 3.1.3.4
   H2O + 1,2-diisoheptadecanoyl-sn-glycerol 3-phosphate -> Phosphate + H+ + 1,2-Diisoheptadecanoyl-sn-glycerol  (cytosol)

181. isoheptadecanoyl-Diacylglycerol kinase, EC 2.7.1.107
   ATP + 1,2-Diisoheptadecanoyl-sn-glycerol -> ADP + 1,2-diisoheptadecanoyl-sn-glycerol 3-phosphate  (cytosol)

182. anteisoheptadecanoyl-glycerol-3-phosphate O-acyltransferase, EC 2.3.1.15
   Glycerol-3-phosphate + fa12coa -> CoA + 1-anteisoheptadecanoyl-sn-glycerol 3-phosphate  (cytosol)

183. anteisoheptadecanoyl-1-acylglycerol-3-phosphate O-acyltransferase, EC 2.3.1.51
   fa12coa + 1-anteisoheptadecanoyl-sn-glycerol 3-phosphate -> CoA + 1,2-dianteisoheptadecanoyl-sn-glycerol 3-phosphate  (cytosol)

184. anteisoheptadecanoyl-phosphatidic acid phosphatase, EC 3.1.3.4
   H2O + 1,2-dianteisoheptadecanoyl-sn-glycerol 3-phosphate -> Phosphate + H+ + 1,2-Dianteisoheptadecanoyl-sn-glycerol  (cytosol)

185. anteisoheptadecanoyl-Diacylglycerol kinase, EC 2.7.1.107
   ATP + 1,2-Dianteisoheptadecanoyl-sn-glycerol -> ADP + 1,2-dianteisoheptadecanoyl-sn-glycerol 3-phosphate  (cytosol)

186. isotetradecanoyl-glycerol-3-phosphate O-acyltransferase, EC 2.3.1.15
   Glycerol-3-phosphate + fa1coa -> CoA + 1-isotetradecanoyl-sn-glycerol 3-phosphate  (cytosol)

187. isotetradecanoyl-1-acylglycerol-3-phosphate O-acyltransferase, EC 2.3.1.51
   fa1coa + 1-isotetradecanoyl-sn-glycerol 3-phosphate -> CoA + 1,2-diisotetradecanoyl-sn-glycerol 3-phosphate  (cytosol)

188. isotetradecanoyl-phosphatidic acid phosphatase, EC 3.1.3.4
   H2O + 1,2-diisotetradecanoyl-sn-glycerol 3-phosphate -> Phosphate + H+ + 1,2-Diisotetradecanoyl-sn-glycerol  (cytosol)

189. isotetradecanoyl-Diacylglycerol kinase, EC 2.7.1.107
   ATP + 1,2-Diisotetradecanoyl-sn-glycerol -> ADP + 1,2-diisotetradecanoyl-sn-glycerol 3-phosphate  (cytosol)

190. isopentadecanoyl-glycerol-3-phosphate O-acyltransferase, EC 2.3.1.15
   Glycerol-3-phosphate + fa3coa -> CoA + 1-isopentadecanoyl-sn-glycerol 3-phosphate  (cytosol)

191. isopentadecanoyl-1-acylglycerol-3-phosphate O-acyltransferase, EC 2.3.1.51
   fa3coa + 1-isopentadecanoyl-sn-glycerol 3-phosphate -> CoA + 1,2-diisopentadecanoyl-sn-glycerol 3-phosphate  (cytosol)

192. isopentadecanoyl-phosphatidic acid phosphatase, EC 3.1.3.4
   H2O + 1,2-diisopentadecanoyl-sn-glycerol 3-phosphate -> Phosphate + H+ + 1,2-Diisopentadecanoyl-sn-glycerol  (cytosol)

193. isopentadecanoyl-Diacylglycerol kinase, EC 2.7.1.107
   ATP + 1,2-Diisopentadecanoyl-sn-glycerol -> ADP + 1,2-diisopentadecanoyl-sn-glycerol 3-phosphate  (cytosol)

194. anteisopentadecanoyl-glycerol-3-phosphate O-acyltransferase, EC 2.3.1.15
   Glycerol-3-phosphate + fa4coa -> CoA + 1-anteisopentadecanoyl-sn-glycerol 3-phosphate  (cytosol)

195. anteisopentadecanoyl-1-acylglycerol-3-phosphate O-acyltransferase, EC 2.3.1.51
   fa4coa + 1-anteisopentadecanoyl-sn-glycerol 3-phosphate -> CoA + 1,2-dianteisopentadecanoyl-sn-glycerol 3-phosphate  (cytosol)

196. anteisopentadecanoyl-phosphatidic acid phosphatase, EC 3.1.3.4
   H2O + 1,2-dianteisopentadecanoyl-sn-glycerol 3-phosphate -> Phosphate + H+ + 1,2-Dianteisopentadecanoyl-sn-glycerol  (cytosol)

197. anteisopentadecanoyl-Diacylglycerol kinase, EC 2.7.1.107
   ATP + 1,2-Dianteisopentadecanoyl-sn-glycerol -> ADP + 1,2-dianteisopentadecanoyl-sn-glycerol 3-phosphate  (cytosol)

198. isohexadecanoyl-glycerol-3-phosphate O-acyltransferase, EC 2.3.1.15
   Glycerol-3-phosphate + fa6coa -> CoA + 1-isohexadecanoyl-sn-glycerol 3-phosphate  (cytosol)

199. isohexadecanoyl-1-acylglycerol-3-phosphate O-acyltransferase, EC 2.3.1.51
   fa6coa + 1-isohexadecanoyl-sn-glycerol 3-phosphate -> CoA + 1,2-diisohexadecanoyl-sn-glycerol 3-phosphate  (cytosol)

200. isohexadecanoyl-phosphatidic acid phosphatase, EC 3.1.3.4
   H2O + 1,2-diisohexadecanoyl-sn-glycerol 3-phosphate -> Phosphate + H+ + 1,2-Diisohexadecanoyl-sn-glycerol  (cytosol)

201. isohexadecanoyl-Diacylglycerol kinase, EC 2.7.1.107
   ATP + 1,2-Diisohexadecanoyl-sn-glycerol -> ADP + 1,2-diisohexadecanoyl-sn-glycerol 3-phosphate  (cytosol)

202. fatty-acid-CoA ligase (octadecanoate transport via vectoral Co-A coupling), EC 6.2.1.3
   ATP + CoA + H+ + ocdca -> PPi + AMP + strcoa  (cytosol)

203. stearoyl-1-acylglycerol-3-phosphate O-acyltransferase, EC 2.3.1.51
   strcoa + 1-octadecanoyl-sn-glycerol 3-phosphate -> CoA + 1,2-dioctadecanoyl-sn-glycerol 3-phosphate  (cytosol)

204. fatty-acid-CoA ligase (hexadecenoate transport via vectoral Co-A coupling), EC 6.2.1.3
   ATP + CoA + H+ + hexadecenoate -> PPi + AMP + Hexadecenoyl-CoA  (cytosol)

205. myristoyl-1-acylglycerol-3-phosphate O-acyltransferase, EC 2.3.1.51
   Myristoyl-CoA + 1-tetradecanoyl-sn-glycerol 3-phosphate -> CoA + 1,2-ditetradecanoyl-sn-glycerol 3-phosphate  (cytosol)

206. Phosphatidate phosphatase (n-C14:0), EC 3.1.3.4
   H2O + 1,2-ditetradecanoyl-sn-glycerol 3-phosphate -> Phosphate + H+ + 1,2-Diacyl-sn-glycerol ditetradecanoyl  (cytosol)

207. diacylglycerol kinase (n-C14:0), EC 2.7.1.107
   ATP + 1,2-Diacyl-sn-glycerol ditetradecanoyl -> ADP + 1,2-ditetradecanoyl-sn-glycerol 3-phosphate  (cytosol)

208. fatty-acid-CoA ligase (octadecenoate transport via vectoral Co-A coupling), EC 6.2.1.3
   ATP + CoA + H+ + octadecenoate -> PPi + AMP + Octadecenoyl-CoA  (cytosol)

209. Lysophospholipase L1 (2-acylglycerophosphotidate, n-C14:1) (periplasm), EC 3.1.1.5
   H2O + 1-tetradec-7-enoyl-sn-glycerol 3-phosphate -> H+ + Glycerol-3-phosphate + tetradecenoate  (cytosol)

210. fatty-acid-CoA ligase (tetradecenoate transport via vectoral Co-A coupling), EC 6.2.1.3
   ATP + CoA + H+ + tetradecenoate -> PPi + AMP + Tetradecenoyl-CoA  (cytosol)

211. Phosphatidate phosphatase (n-C18:1), EC 3.1.3.4
   H2O + 1,2-dioctadec-11-enoyl-sn-glycerol 3-phosphate -> Phosphate + H+ + 1,2-Diacyl-sn-glycerol dioctadec-11-enoyl  (cytosol)

212. diacylglycerol kinase (n-C18:1), EC 2.7.1.107
   ATP + 1,2-Diacyl-sn-glycerol dioctadec-11-enoyl -> ADP + 1,2-dioctadec-11-enoyl-sn-glycerol 3-phosphate  (cytosol)

213. Phosphatidate phosphatase (n-C14:1), EC 3.1.3.4
   H2O + 1,2-ditetradec-7-enoyl-sn-glycerol 3-phosphate -> Phosphate + H+ + 1,2-Diacyl-sn-glycerol ditetradec-7-enoyl  (cytosol)

214. diacylglycerol kinase (n-C14:1), EC 2.7.1.107
   ATP + 1,2-Diacyl-sn-glycerol ditetradec-7-enoyl -> ADP + 1,2-ditetradec-7-enoyl-sn-glycerol 3-phosphate  (cytosol)

215. 1-tetradecanoyl-sn-glycerol 3-phosphate O-acyltransferase (n-C12:0), EC 2.3.1.51
   Dodecanoyl-ACP + 1-dodecanoyl-sn-glycerol 3-phosphate -> ACP + 1,2-didodecanoyl-sn-glycerol 3-phosphate  (cytosol)

216. Phosphatidate phosphatase (n-C12:0), EC 3.1.3.4
   H2O + 1,2-didodecanoyl-sn-glycerol 3-phosphate -> Phosphate + H+ + 1,2-Diacyl-sn-glycerol didodecanoyl  (cytosol)

217. diacylglycerol kinase (n-C12:0), EC 2.7.1.107
   ATP + 1,2-Diacyl-sn-glycerol didodecanoyl -> ADP + 1,2-didodecanoyl-sn-glycerol 3-phosphate  (cytosol)

218. Lysophospholipase L1 (2-acylglycerophosphotidate, n-C12:0) (periplasm), EC 3.1.1.5
   H2O + 1-dodecanoyl-sn-glycerol 3-phosphate -> H+ + Glycerol-3-phosphate + ddca  (cytosol)

219. fatty-acid-CoA ligase (dodecanoate transport via vectoral Co-A coupling), EC 6.2.1.3
   ATP + CoA + H+ + ddca -> PPi + AMP + Lauroyl-CoA  (cytosol)

220. Glycerone phosphate phosphohydrolase (alkaline optimum), EC 3.1.3.1
   H2O + Glycerone-phosphate -> Phosphate + H+ + Glycerone  (cytosol)

221. 2-Methylpropanoyl-CoA CoA-carbonylmutase, EC 5.4.99.13
   Isobutyryl-CoA <-> Butyryl-CoA  (cytosol)

222. sn-Glycero-3-phospho-1-inositol glycerophosphohydrolase, EC 3.1.4.44, 3.1.4.46
   H2O + sn-glycero-3-Phospho-1-inositol -> Glycerol-3-phosphate + L-Inositol  (cytosol)

223. 5-Methyltetrahyfrofolate:(acceptor) oxidoreductase, EC 1.5.1.20, 1.7.99.5
   5-10-Methylenetetrahydrofolate + FADH2 <-> FAD + 5-Methyltetrahydrofolate  (cytosol)

224. Phenol sulfate sulfohydrolase, EC 3.1.6.1
   H2O + Arylsulfate -> Sulfate + H+ + Phenol  (cytosol)

225. S-(5-deoxy-D-ribos-5-yl)-L-homocysteine homocysteine-lyase, EC 4.4.1.21
   H2O + S-Ribosylhomocysteine -> D-Ribose + Homocysteine  (cytosol)

226. citrate hydro-lyase, EC 4.2.1.3
   Citrate <-> Isocitrate  (cytosol)

227. Lactose 6-phosphate galactohydrolase, EC 3.2.1.23
   H2O + Lactose-6-phosphate -> Phosphate + H+ + LACT  (cytosol)

228. Lactose galactohydrolase, EC 3.2.1.108, 3.2.1.23
   H2O + LACT -> D-Glucose + Galactose  (cytosol)

229. aldose-1-epimerase, EC 5.1.3.3
   beta D-Galactose <-> Galactose  (cytosol)

230. butanoate:NAD+ delta2-oxidoreductase, EC 1.3.1.31
   NADH + H+ + 2-Butenoate -> NAD + Butyrate  (cytosol)

231. Isomaltose 6-alpha-D-glucanohydrolase, EC 3.2.1.10
   H2O + Brachiose -> 2 D-Glucose  (cytosol)

232. N-Acyl-O-acetylneuraminate O-acetylesterase, EC 3.1.1.53
   H2O + N-Acetyl-O-acetylneuraminate -> Acetate + H+ + Neu5Ac  (cytosol)

233. N-Sulfo-D-glucosamine sulfohydrolase, EC 3.10.1.1
   H2O + N-Sulfo-D-glucosamine -> Sulfate + GLUM  (cytosol)

234. succinyl-CoA:3-hydroxy-3-methylglutarate CoA-transferase, EC 2.8.3.13
   Succinyl-CoA + Meglutol <-> Succinate + HMG-CoA  (cytosol)

235. Pyrimidine-5'-nucleotide phosphoribo(deoxyribo)hydrolase, EC 3.2.2.10
   H2O + Pyrimidine 5'-nucleotide -> 3 H+ + ribose-5-phosphate + Pyrimidine  (cytosol)

236. ATP:streptomycin 3''-adenylyltransferase, EC 2.7.7.47
   ATP + Streptomycin -> PPi + 3''-Adenylylstreptomycin  (cytosol)

237. Purine nucleoside:orthophosphate ribosyltransferase, EC 2.4.2.1
   Phosphate + H+ + Nebularine <-> Purine + Ribose 1-phosphate  (cytosol)

238. Shikimate:NADP+ 5-oxidoreductase, EC 1.1.1.25
   NADPH + H+ + 5-Dehydroshikimate -> NADP + Shikimate  (cytosol)

239. L-Arabinono-1,5-lactone lactonohydrolase, EC 3.1.1.17
   H2O + L-Arabinono-1,5-lactone -> H+ + L-Arabinonate  (cytosol)

240. 2-Acyl-sn-glycero-3-phosphocholine acylhydrolase, EC 3.1.1.5
   H2O + 3-Lysolecithin -> Carboxylic acid + H+ + Glycerophosphocholine  (cytosol)

241. D-O-Phosphoserine phosphohydrolase, EC 3.1.3.3
   H2O + D-O-Phosphoserine -> Phosphate + H+ + D-Serine  (cytosol)

242. dTDPglucose 4-epimerase, EC 5.1.3.2
   dTDPglucose <-> dTDP-galactose  (cytosol)

243. 2-Acetolactate methylmutase, EC 5.4.99.3, 1.1.1.86
   2-Oxo-3-hydroxyisovalerate -> ALCTT  (cytosol)

244. 2-Acetolactate carboxy-lyase, EC 4.1.1.5
   H+ + ALCTT <-> CO2 + ACTN  (cytosol)

245. 3'-Ribonucleotide phosphohydrolase, EC 3.1.3.6
   H2O + 3'-Ribonucleotide -> Phosphate + H+ + Ribonucleoside  (cytosol)

246. (2R,3S)-2,3-dimethylmalate hydro-lyase (dimethylmaleate-forming), EC 4.2.1.85
   (2R,3S)-2,3-Dimethylmalate <-> H2O + Dimethylmaleic acid  (cytosol)

247. rxn02425
   H2O + L-methylmalonyl-CoA -> CoA + H+ + Methylmalonate  (cytosol)

248. Nucleoside-2',3'-cyclic-phosphate 3'-nucleotidohydrolase, EC 3.1.4.16
   H2O + 2',3'-Cyclic nucleotide -> Nucleoside 3'-phosphate  (cytosol)

249. Hydrogen selenide:NADP+ oxidoreductase, EC 1.8.1.2
   4 NADPH + 2 H+ + Selenite -> 3 H2O + 4 NADP + Selenide  (cytosol)

250. Galactosylglycerol galactohydrolase, EC 3.2.1.23
   H2O + Galactosylglycerol -> Glycerol + Galactose  (cytosol)

251. (S,S)-Butane-2,3-diol:NAD+ oxidoreductase, EC 1.1.1.76
   NAD + (S,S)-2,3-Butanediol <-> NADH + H+ + (S)-Acetoin  (cytosol)

252. Digalactosylceramide galactohydrolase, EC 3.2.1.22
   H2O + Digalactosylceramide -> Galactose + Cerebroside  (cytosol)

253. L-Glutaminyl-peptide gamma-gluramyltransferase (cyclizing), EC 2.3.2.5
   H+ + L-Glutaminyl-peptide -> NH3 + 5-Oxoprolyl-peptide  (cytosol)

254. N-Acetylmuramoyl-Ala amidohydrolase, EC 3.5.1.28
   H2O + N-Acetylmuramoyl-Ala <-> L-Alanine + N-Acetyl-D-muramoate  (cytosol)

255. N-Acetylmuramoyl-Ala amidohydrolase, EC 3.5.1.28
   H2O + N-Acetylmuramoyl-Ala <-> L-Alanine + N-Acetylmuramate  (cytosol)

256. O-Succinylbenzoyl-CoA 1,4-dihydroxy-2-naphthoate-lyase, EC 4.1.3.36
   Succinylbenzoyl-CoA -> CoA + 1-4-Dihydroxy-2-naphthoate  (cytosol)

257. Trihexosylceramide N-acetylhexosaminohydrolase, EC 3.2.1.52
   H2O + Globoside -> N-Acetyl-D-chondrosamine + Trihexosylceramide  (cytosol)

258. 3-Phospho-D-erythronate hydro-lyase, EC 4.2.1.11
   3-Phospho-D-erythronate <-> H2O + Phosphoenol-4-deoxy-3-tetrulosonate  (cytosol)

259. (S)-4-Amino-5-oxopentanoate:NADP+ 5-oxidoreductase, EC 1.2.1.41
   NADP + Phosphate + L-Glutamate1-semialdehyde <-> NADPH + L-Glutamyl 1-phosphate  (cytosol)

260. 3beta-hydroxy-4beta-methyl-5alpha-cholest-7-ene-4alpha-, EC 1.1.1.170
   NAD + 3beta-Hydroxy-4beta-methyl-5alpha-cholest-7-ene-4alpha-carboxylate <-> NADH + CO2 + 4alpha-Methyl-5alpha-cholest-7-en-3-one  (cytosol)

261. 3beta-hydroxy-4beta-methyl-5alpha-cholest-7-ene-4alpha-, EC 1.1.1.170
   NADP + 3beta-Hydroxy-4beta-methyl-5alpha-cholest-7-ene-4alpha-carboxylate <-> NADPH + CO2 + 4alpha-Methyl-5alpha-cholest-7-en-3-one  (cytosol)

262. 1-(1-Alkenyl)-sn-glycero-3-phosphocholine acylhydrolase, EC 3.1.1.5
   H2O + 1-Alkenylglycerophosphocholine -> H+ + Glycerophosphocholine + Alkenate  (cytosol)

263. UDPgalactose:beta-D-galactosyl-1,4-N-acetyl-D-glucosamine, EC 2.4.1.87
   UDP-galactose + N-Acetyllactosamine <-> UDP + alpha-D-Galactosyl-1,3-beta-D-galactosyl-1,4-N-acetyl-D-glucosamine  (cytosol)

264. UDPgalactose:beta-D-galactosyl-beta-1,4-N-acetyl-D-glucosaminyl-, EC 2.4.1.87
   UDP-galactose + beta-D-Galactosyl-beta-1,4-N-acetyl-D-glucosaminylglycopeptide <-> UDP + alpha-D-Galactosyl-1,3-D-galactosylbeta-1,4-N-acetyglucosaminyl- glycopeptide  (cytosol)

265. ATP:L-methione S-adenosyltransferase, EC 2.5.1.6
   H2O + ATP + Selenomethionine <-> Phosphate + PPi + Se-Adenosylselenomethionine  (cytosol)

266. dTDP-6-deoxy-L-mannose:NADP+ 4-oxidoreductase, EC 1.1.1.133
   NADPH + H+ + GDP-4-oxo-L-rhamnose -> NADP + GDP-L-rhamnose  (cytosol)

267. rxn03282, EC 1.1.1.1
   NAD + 5beta-Cholestane-3alpha,7alpha,26-triol <-> NADH + H+ + 3alpha,7alpha-Dihydroxy-5beta-cholestan-26-al  (cytosol)

268. Bilirubin beta-diglucuronide glucuronosohydrolase, EC 3.2.1.31
   2 H2O + 4 H+ + Bilirubin-bisglucuronoside -> 2 Glucuronate + D-Urobilinogen  (cytosol)

269. Bilirubin beta-diglucuronide glucuronosohydrolase, EC 1.-.-.-, 3.2.1.31
   2 H2O + 6 H+ + Bilirubin-bisglucuronoside + Donor <-> 2 Glucuronate + D-Urobilinogen + Oxidized donor  (cytosol)

270. Undecaprenyl-diphospho-N-acetylmuramoyl-(N-acetylglucosamine)-, EC 6.3.1.2
   ATP + NH3 + Undecaprenyl-diphospho-N-acetylmuramoyl--N-acetylglucosamine-L-ala-D-glu-meso-2-6-diaminopimeloyl-D-ala-D-ala -> ADP + Phosphate + H+ + Undecaprenyl-diphospho-N-acetylmuramoyl-(N-acetylglucosamine)-L-alanyl-D-glutaminyl-meso-2,6-diaminopimeloyl-D-alanyl-D-alanine  (cytosol)

271. Gal-beta1->3GalNAc-beta1->4Gal-beta1->4Glc-beta1->1'Cer, EC 3.2.1.23
   H2O + GA1 -> Galactose + GA2  (cytosol)

272. beta-D-Galactosyl-1,4-beta-D-glucosylceramide, EC 3.2.1.52
   H2O + GA2 -> N-Acetyl-D-chondrosamine + LacCer  (cytosol)

273. Acylneuraminyl hydrolase, EC 3.2.1.18
   H2O + GQ1 -> Neu5Ac + GT1b  (cytosol)

274. rxn03467, EC 3.2.1.18
   H2O + GT1b -> Neu5Ac + GD1b  (cytosol)

275. rxn03548, EC 1.1.1.1
   trans-3-Chloro-2-propene-1-ol -> 2 H+ + 3-Chloroallyl aldehyde  (cytosol)

276. rxn03549, EC 1.1.1.1
   cis-3-Chloro-2-propene-1-ol -> 2 H+ + 3-Chloroallyl aldehyde  (cytosol)

277. trans-hexaprenyltranstransferase, EC 2.5.1.30
   Isopentenyldiphosphate + all-trans-Hexaprenyl diphosphate -> PPi + all-trans-Heptaprenyl diphosphate  (cytosol)

278. rxn12008, EC 2.5.1.-
   Isopentenyldiphosphate + all-trans-Heptaprenyl diphosphate -> PPi + Farnesylfarnesylgeraniol  (cytosol)

279. (E)-octaprenyl-diphosphate:isopentenyl-diphosphate, EC 2.5.1.11
   Isopentenyldiphosphate + Farnesylfarnesylgeraniol -> PPi + Solanesyl diphosphate  (cytosol)

280. (E)-nonaprenyl-diphosphate:isopentenyl-diphosphatenonaprenyltranstransferase, EC 2.5.1.-
   Isopentenyldiphosphate + Solanesyl diphosphate -> PPi + all trans Decaprenyl diphosphate  (cytosol)

281. di-trans,poly-cis-decaprenyl-diphosphate:isopentenyl-diphosphate, EC 2.5.1.31
   Isopentenyldiphosphate + all trans Decaprenyl diphosphate -> PPi + Bactoprenyl diphosphate  (cytosol)

282. murein polymerizing transglycosylase 2 (three linked units)
   Undecaprenyl-diphospho-N-acetylmuramoyl--N-acetylglucosamine-L-ala-D-glu-meso-2-6-diaminopimeloyl-D-ala-D-ala + two linked disacharide pentapeptide murein units (uncrosslinked, middle of chain) <-> Bactoprenyl diphosphate + three linked disacharide pentapeptide murein units (uncrosslinked, middle of chain)  (cytosol)

283. murein crosslinking transpeptidase 1A:(A2pm->D-ala) (periplasm)
   three linked disacharide pentapeptide murein units (uncrosslinked, middle of chain) <-> 2 D-Alanine + three disacharide linked murein units (pentapeptide crosslinked tetrapeptide (A2pm->D-ala) tetrapeptide corsslinked tetrapeptide (A2pm->D-ala)) (middle of chain)  (cytosol)

284. murein D,D-carboxypeptidase (murein5px4p) (periplasm), EC 3.4.16.4
   H2O + two disacharide linked murein units, pentapeptide crosslinked tetrapeptide (A2pm->D-ala) (middle of chain) <-> D-Alanine + two disacharide linked murein units, tetrapeptide corsslinked tetrapeptide (A2pm->D-ala) (middle of chain)  (cytosol)

285. murein D,D-carboxypeptidase (murein5px4px4p) (periplasm), EC 3.4.16.4
   H2O + three disacharide linked murein units (pentapeptide crosslinked tetrapeptide (A2pm->D-ala) tetrapeptide corsslinked tetrapeptide (A2pm->D-ala)) (middle of chain) <-> D-Alanine + three disacharide linked murein units (tetrapeptide crosslinked tetrapeptide (A2pm->D-ala) & tetrapeptide corsslinked tetrapeptide (A2pm->D-ala)) (middle of chain)  (cytosol)

286. murein D,D-carboxypeptidase (murein5p5p) (periplasm), EC 3.4.16.4
   H2O + two linked disacharide pentapeptide murein units (uncrosslinked, middle of chain) <-> D-Alanine + two linked disacharide pentapeptide and tetrapeptide murein units (uncrosslinked, middle of chain)  (cytosol)

287. murein D,D-carboxypeptidase (murein5p4p) (periplasm), EC 3.4.16.4
   H2O + two linked disacharide pentapeptide and tetrapeptide murein units (uncrosslinked, middle of chain) <-> D-Alanine + two linked disacharide tetrapeptide murein units (uncrosslinked, middle of chain)  (cytosol)

288. murein D,D-carboxypeptidase (murein5p3p) (periplasm), EC 3.4.16.4
   H2O + two linked disacharide pentapeptide and tripeptide murein units (uncrosslinked, middle of chain) <-> D-Alanine + two linked disacharide tetrapeptide and tripeptide murein units (uncrosslinked, middle of chain)  (cytosol)

289. murein L,D-carboxypeptidase (murein4p4p) (periplasm), EC 3.4.17.13
   H2O + two linked disacharide tetrapeptide murein units (uncrosslinked, middle of chain) <-> D-Alanine + two linked disacharide tetrapeptide and tripeptide murein units (uncrosslinked, middle of chain)  (cytosol)

290. murein L,D-carboxypeptidase (murein4p3p) (periplasm), EC 3.4.17.13
   H2O + two linked disacharide tetrapeptide and tripeptide murein units (uncrosslinked, middle of chain) <-> D-Alanine + two linked disacharide tripeptide murein units (uncrosslinked, middle of chain)  (cytosol)

291. D-alanine-poly(phosphoribitol) ligase, EC 6.1.1.13
   45 ATP + 45 D-Alanine + Prenol-45n teichoic acid -> 45 PPi + 45 AMP + Prenol-45n teichoic acid-alanine substituted  (cytosol)

292. Teichoic acid (D-alanine substituted) export, EC 3.6.3.40
   Prenol-45n teichoic acid-alanine substituted + Peptidoglycan polymer (n-1 subunits) -> Undecaprenylphosphate + glycerol teichoic acid (n=45), linked, D-ala substituted  (cytosol)

293. murein D,D-endopeptidase (murein5px4p) (periplasm)
   H2O + two disacharide linked murein units, pentapeptide crosslinked tetrapeptide (A2pm->D-ala) (middle of chain) <-> two linked disacharide pentapeptide and tetrapeptide murein units (uncrosslinked, middle of chain)  (cytosol)

294. rxn04286
   dTDP-4-oxo-6-deoxy-D-glucose <-> dTDP-3-oxo-6-deoxy-D-glucose  (cytosol)

295. rxn04866, EC 1.1.1.271
   NADPH + H+ + GDP-4-keto-6-L-deoxygalactose -> NADP + GDP-L-fucose  (cytosol)

296. L-iditol:NAD+ 2-oxidoreductase, EC 1.1.1.14
   NADH + H+ + L-Sorbose -> NAD + L-Iditol  (cytosol)

297. 5'-ribonucleotide phosphohydrolase, EC 3.1.3.5
   H2O + 5'-Ribonucleotide -> Phosphate + H+ + Ribonucleoside  (cytosol)

298. FACOAL140(ISO), EC 6.2.1.3
   ATP + CoA + H+ + fa1 -> PPi + AMP + fa1coa  (cytosol)

299. FACOAL150(anteiso), EC 6.2.1.3
   ATP + CoA + H+ + fa4 -> PPi + AMP + fa4coa  (cytosol)

300. FACOAL150(ISO), EC 6.2.1.3
   ATP + CoA + H+ + fa3 -> PPi + AMP + fa3coa  (cytosol)

301. FACOAL160(ISO), EC 6.2.1.3
   ATP + CoA + H+ + fa6 -> PPi + AMP + fa6coa  (cytosol)

302. FACOAL170(anteiso), EC 6.2.1.3
   ATP + CoA + H+ + fa12 -> PPi + AMP + fa12coa  (cytosol)

303. FACOAL170(ISO), EC 6.2.1.3
   ATP + CoA + H+ + fa11 -> PPi + AMP + fa11coa  (cytosol)

304. cysteine synthase (Thiosulfate), EC 4.2.99.8, 2.5.1.47, 2.5.1.49
   H2S2O3 + O-Acetyl-L-serine + trdrd -> Acetate + Sulfite + L-Cysteine + trdox  (cytosol)

305. 3-Acylpyruvate acylhydrolase, EC 3.7.1.5
   H2O + 3-Acylpyruvate -> Pyruvate + Carboxylic acid + H+  (cytosol)

306. Secondary_alcohol:NAD+ oxidoreductase, EC 1.1.1.1
   NADH + H+ + Ketone -> NAD + Secondary alcohol  (cytosol)

307. Orthophosphoric-monoester phosphohydrolase (alkaline optimum), EC 3.1.3.1, 3.1.3.2
   H2O + Phosphate monoester -> Phosphate + Alcohol + H+  (cytosol)

308. Carboxylic-ester hydrolase, EC 3.1.1.1
   H2O + Carboxylic ester -> Carboxylic acid + Alcohol + H+  (cytosol)

309. L-Histidinal:NAD+ oxidoreductase, EC 1.1.1.23
   2 NADH + H+ + L-Histidine -> H2O + 2 NAD + L-Histidinal  (cytosol)

310. 2-Lysophosphatidylcholine acylhydrolase, EC 3.1.1.5
   2 H2O + Lecithin -> 2 Carboxylic acid + 2 H+ + Glycerophosphocholine  (cytosol)

311. (S)-2-Hydroxy-acid:oxygen 2-oxidoreductase, EC 1.1.3.15
   O2 + (S)-2-Hydroxyacid -> H2O2 + 2-Oxo acid  (cytosol)

312. rxn05778, EC 1.4.1.1, 1.4.1.2, 1.4.1.3, 1.4.1.4, 1.4.1.5, 1.4.1.7, 1.4.1.8, 1.4.1.9, 1.4.1.10, 1.4.1.12, 1.4.1.15, 1.4.1.19, 1.4.1.20
   NADH + NH3 + 2-Oxo acid -> H2O + NAD + alpha-Amino acid  (cytosol)

313. rxn05779, EC 1.4.1.1, 1.4.1.2, 1.4.1.3, 1.4.1.4, 1.4.1.5, 1.4.1.7, 1.4.1.8, 1.4.1.9, 1.4.1.10, 1.4.1.12, 1.4.1.15, 1.4.1.19, 1.4.1.20
   NADPH + NH3 + 2-Oxo acid -> H2O + NADP + alpha-Amino acid  (cytosol)

314. triacylglycerol acylhydrolase, EC 3.1.1.3, 3.1.1.34, 3.1.1.79
   H2O + Triglyceride -> Carboxylic acid + H+ + 1,2-Diacyl-sn-glycerol  (cytosol)

315. 1,2-Diacyl-sn-glycerol acylhydrolase, EC 3.1.1.3
   H2O + 1,2-Diacyl-sn-glycerol -> Carboxylic acid + H+ + 2-Glyceride  (cytosol)

316. acyl-[acyl-carrier-protein]:NAD+ oxidoreductase, EC 1.3.1.9
   NADH + H+ + trans-2,3-Dehydroacyl-[acyl-carrier protein] -> NAD + Acyl-[acyl-carrier protein]  (cytosol)

317. Acyl-[acyl-carrier protein]:NADP+ oxidoreductase (A-specific), EC 1.3.1.10, 1.3.1.39
   NADPH + H+ + trans-2,3-Dehydroacyl-[acyl-carrier protein] -> NADP + Acyl-[acyl-carrier protein]  (cytosol)

318. NADH:ubiquinone oxidoreductase, EC 1.6.5.3
   NADH + H+ + Q -> NAD + QH2  (cytosol)

319. UDPgalactose:beta-D-galactosyl-1,4-N-acetyl-D-glucosaminide, EC 2.4.1.87
   UDP-galactose + beta-D-Galactosyl-1,4-N-acetyl-D-glucosaminyl-R <-> UDP + alpha-D-Galactosyl-1,3-beta-D-galactosyl-1,4-N-acetyl-D- glucosaminyl-R  (cytosol)